EMBL GEMs Chlorobium phaeovibrioides DSM 265: Threonine and Lysine Metabolism
Organism: Chlorobium phaeovibrioides DSM 265
12 reactions and 12 genes.
The model file names no subsystems; reactions are grouped by the subsystem or pathway that their identifiers have in BiGG, VMH, KEGG or MetaCyc, so a group may be only a fragment of its pathway.

- L-Aspartate + ATP <=> 4-Phospho-L-aspartate + ADP in the cytosol. Aspartate kinase (EC 2.7.2.4), encoded by WP_011890859.1 or WP_011890935.1.
- L-Aspartate 4-semialdehyde + Nicotinamide adenine dinucleotide phosphate + Phosphate <=> 4-Phospho-L-aspartate + H+ + Nicotinamide adenine dinucleotide phosphate - reduced in the cytosol. Aspartate-semialdehyde dehydrogenase (EC 1.2.1.11), encoded by WP_011889593.1.
- L-Allo-threonine + Nicotinamide adenine dinucleotide phosphate <=> L-2-Amino-3-oxobutanoate + H+ + Nicotinamide adenine dinucleotide phosphate - reduced in the cytosol. L-allo-threonine dehydrogenase (EC 1.1.1.381), encoded by WP_011890282.1 or WP_011890415.1.
- L-Homoserine + Nicotinamide adenine dinucleotide phosphate <=> L-Aspartate 4-semialdehyde + H+ + Nicotinamide adenine dinucleotide phosphate - reduced in the cytosol. Homoserine dehydrogenase (NADPH) (EC 1.1.1.3), encoded by WP_011890859.1.
- L-Aspartate 4-semialdehyde + Pyruvate => 2,3-Dihydrodipicolinate + H+ + 2 H2O in the cytosol. Dihydrodipicolinate synthase, encoded by WP_011890637.1.
- 2,3-Dihydrodipicolinate + H+ + Nicotinamide adenine dinucleotide phosphate - reduced => Nicotinamide adenine dinucleotide phosphate + 2,3,4,5-Tetrahydrodipicolinate in the cytosol. Dihydrodipicolinate reductase (NADPH) (EC 1.3.1.26), encoded by WP_011889641.1.
- H2O + Succinyl-CoA + 2,3,4,5-Tetrahydrodipicolinate => Coenzyme A + N-Succinyl-2-L-amino-6-oxoheptanedioate in the cytosol. Tetrahydrodipicolinate succinylase (EC 2.3.1.117), encoded by WP_011889279.1.
- 2-Oxoglutarate + N-Succinyl-LL-2,6-diaminoheptanedioate <=> L-Glutamate + N-Succinyl-2-L-amino-6-oxoheptanedioate in the cytosol. Succinyldiaminopimelate transaminase (EC 2.6.1.17), encoded by WP_011890608.1.
- H2O + N-Succinyl-LL-2,6-diaminoheptanedioate => LL-2,6-Diaminoheptanedioate + Succinate in the cytosol. Succinyl-diaminopimelate desuccinylase (EC 3.5.1.18), no gene assigned.
- LL-2,6-Diaminoheptanedioate <=> Meso-2,6-Diaminoheptanedioate in the cytosol. Diaminopimelate epimerase (EC 5.1.1.7), encoded by WP_011890853.1.
- Meso-2,6-Diaminoheptanedioate + H+ => CO2 + L-Lysine in the cytosol. Diaminopimelate decarboxylase (EC 4.1.1.20), encoded by WP_011889946.1.
- H2O + O-Phospho-L-homoserine => Phosphate + L-Threonine in the cytosol. Threonine synthase (EC 4.2.3.1), encoded by WP_011890863.1.

Genes: WP_011889593.1, WP_011890859.1, WP_011890935.1, WP_011890282.1, WP_011890415.1, WP_011889946.1, WP_011890853.1, WP_011889641.1, WP_011890637.1, WP_011890608.1, WP_011889279.1, WP_011890863.1